One subsystem of EMBL GEMs Oceanobacillus timonensis Marseille P3532, a genome-scale metabolic model of Oceanobacillus timonensis Marseille P3532: 12 reactions and 18 genes.
The model file names no subsystems; reactions are grouped by the subsystem or pathway that their identifiers have in BiGG, VMH, KEGG or MetaCyc, so a group may be only a fragment of its pathway.

1. Alanine glyoxylate aminotransferase  irreversible, EC 2.6.1.44
   L-Alanine + Glyoxylate <=> Glycine + Pyruvate  (cytosol)
   Genes: WP_080873130.1

2. Glycine hydroxymethyltransferase, reversible, EC 2.1.2.1
   L-Serine + 5,6,7,8-Tetrahydrofolate <=> Glycine + H2O + 5,10-Methylenetetrahydrofolate  (cytosol)
   Genes: WP_080876194.1

3. Glycine C-acetyltransferase, EC 2.3.1.37
   Acetyl-CoA + Glycine <=> L-2-Amino-3-oxobutanoate + Coenzyme A  (cytosol)
   Genes: WP_080872252.1

4. D-serine dehydrogenase
   Nicotinamide adenine dinucleotide phosphate + D-Serine <=> 2-Aminomalonate semialdehyde + H+ + Nicotinamide adenine dinucleotide phosphate - reduced  (cytosol)
   Genes: WP_080873505.1

5. L-serine dehydrogenase, EC 1.1.1.276
   Nicotinamide adenine dinucleotide phosphate + L-Serine <=> 2-Aminomalonate semialdehyde + H+ + Nicotinamide adenine dinucleotide phosphate - reduced  (cytosol)
   Genes: WP_080873505.1 or WP_080873546.1

6. Glycerate kinase, EC 2.7.1.31
   ATP + (R)-Glycerate => D-Glycerate 2-phosphate + ADP + H+  (cytosol)
   Genes: WP_080872696.1 or WP_080874179.1 or WP_080875867.1

7. Phosphoglycerate dehydrogenase, EC 1.1.1.95
   3-Phospho-D-glycerate + Nicotinamide adenine dinucleotide => 3-Phosphohydroxypyruvate + H+ + Nicotinamide adenine dinucleotide - reduced  (cytosol)
   Genes: WP_080872932.1 or WP_080873097.1 or WP_080873128.1 or WP_080875998.1

8. Phosphoserine transaminase, EC 2.6.1.52
   3-Phosphohydroxypyruvate + L-Glutamate => 2-Oxoglutarate + O-Phospho-L-serine  (cytosol)

9. Phosphoserine phosphatase (L-serine), EC 3.1.3.3
   H2O + O-Phospho-L-serine => Phosphate + L-Serine  (cytosol)
   Genes: WP_080875339.1

10. L-serine deaminase, EC 4.3.1.19
   L-Serine => Ammonium + Pyruvate  (cytosol)
   Genes: WP_080873147.1 or (WP_080874792.1 and WP_080874793.1)

11. D-serine deaminase, EC 4.3.1.18
   D-Serine => Ammonium + Pyruvate  (cytosol)
   Genes: WP_080873720.1

12. L-threonine dehydrogenase, EC 1.1.1.103
   Nicotinamide adenine dinucleotide + L-Threonine => L-2-Amino-3-oxobutanoate + H+ + Nicotinamide adenine dinucleotide - reduced  (cytosol)
   Genes: WP_080872553.1

Genes: WP_080873130.1, WP_080873505.1, WP_080876194.1, WP_080872252.1, WP_080872696.1, WP_080874179.1, WP_080875867.1, WP_080873546.1, WP_080872932.1, WP_080873097.1, WP_080873128.1, WP_080875998.1, WP_080875339.1, WP_080873720.1, WP_080873147.1, WP_080874792.1, WP_080874793.1, WP_080872553.1

Subsystem: Glycine and Serine Metabolism